Tetrahydrobiopterin biosynthesis in Phyllostomus discolor

Class: Cofactor biosynthesis. Proteins placed by automatic annotation (unreviewed entries).

Sub-pathway: tetrahydrobiopterin from 7,8-dihydroneopterin triphosphate
Step 1 of 3: 6-pyruvoyltetrahydropterin synthase (EC 4.2.3.12). Genes: PTS (A0A6J2M4Q3)
  7,8-dihydroneopterin 3'-triphosphate = 6-pyruvoyl-5,6,7,8-tetrahydropterin + triphosphate + H(+) [RHEA:22048]
